A KEGG organism pathway
Organism: Pandoraea pulmonicola (Prokaryotes > Bacteria > Betaproteobacteria > Pandoraea)
Genes are placed on KEGG's reference pathway by orthology. The organism may not use every step.

Reaction sequence 1:
1. D-Glucose 1-phosphate => dTDP-glucose. dTTP + D-Glucose 1-phosphate <=> Diphosphate + dTDP-glucose (R02328, EC 2.7.7.24). Catalysed by glucose-1-phosphate thymidylyltransferase: RO07_02695.
2. dTDP-glucose => dTDP-4-oxo-6-deoxy-D-glucose. dTDP-glucose <=> dTDP-4-oxo-6-deoxy-D-glucose + H2O (R06513, EC 4.2.1.46). Catalysed by dTDP-glucose 4,6-dehydratase: RO07_02700.
3. dTDP-4-oxo-6-deoxy-D-glucose <=> dTDP-4-dehydro-beta-L-rhamnose (R06514, EC 5.1.3.13). Catalysed by dTDP-4-dehydrorhamnose 3,5-epimerase: RO07_02690.
4. dTDP-4-dehydro-beta-L-rhamnose => dTDP-L-rhamnose. dTDP-L-rhamnose + NADP+ <=> dTDP-4-dehydro-beta-L-rhamnose + NADPH + H+ (R02777, EC 1.1.1.133). Catalysed by dTDP-4-dehydrorhamnose reductase: RO07_19125.

Further reactions:
D-Glucose 1-phosphate <=> D-Glucose 6-phosphate (R08639, EC 5.4.2.2). Catalysed by phosphomannomutase / phosphoglucomutase: RO07_04785.
1D-myo-Inositol 3-phosphate => myo-Inositol. 1D-myo-Inositol 3-phosphate + H2O <=> myo-Inositol + Orthophosphate (R01187, EC 3.1.3.25). Catalysed by myo-inositol-1(or 4)-monophosphatase: RO07_18380.
D-Glucose => D-Glucose 6-phosphate. ATP + D-Glucose <=> ADP + D-Glucose 6-phosphate (R00299, EC 2.7.1.2). Catalysed by glucokinase: RO07_14750.

This pathway is Streptomycin biosynthesis - Pandoraea pulmonicola.
KEGG pathway ppul00521
Class: Metabolism > Biosynthesis of other secondary metabolites

Streptomycin is an aminocyclitol-aminoglycoside antibiotic produced by Streptomyces griseus. Streptomycin consists of aminocyclitol (streptidine), 6-deoxyhexose (streptose), and N-methyl-L-glucosamine moieties, which are formed by independent biosynthetic pathways. All of the moieties are derived from D-glucose. The streptidine moiety is synthesized via myo-inositol, which is then oxidized at C-1 and transaminated to give scyllo-inosamine. After phosphorylation, the compound is transamidinated by arginine. The same procedure is repeated at the C-3 position. The streptose moiety is made from D-glucose via a dTDP-glucose pathway. The exact biosynthetic route for the N-methyl-L-glucosamine moiety is unknown, though the biosynthetic gene cluster have been proposed.

Modules complete in this genome:
dTDP-L-Rha biosynthesis, Glc-1P => dTDP-L-Rha (M00793)
